Methionine Metabolism in Lactobacillus equigenerosi DSM 18793 JCM 14505
Subsystem of EMBL GEMs Lactobacillus equigenerosi DSM 18793 JCM 14505, a genome-scale metabolic model of Lactobacillus equigenerosi DSM 18793 JCM 14505. It holds 13 reactions and 5 genes.
The model file names no subsystems; reactions are grouped by the subsystem or pathway that their identifiers have in BiGG, VMH, KEGG or MetaCyc, so a group may be only a fragment of its pathway.

reaction | equation | compartment | EC | gene rule | PMID
HSST: Homoserine O-succinyltransferase | L-Homoserine + Succinyl-CoA → Coenzyme A + O-Succinyl-L-homoserine | cytosol | 2.3.1.46 | - | -
SHSL2: O succinylhomoserine lyase  H2S | Hydrogen sulfide + O-Succinyl-L-homoserine → L-Homocysteine + Succinate | cytosol | 2.5.1.-, 2.5.1.48 | WP_054652161.1 | -
AHCi: Adenosylhomocysteinase | S-Adenosyl-L-homocysteine + H2O ⇌ Adenosine + L-Homocysteine | cytosol | 3.3.1.1 | - | -
HCYSMT: Homocysteine S-methyltransferase | S-Adenosyl-L-methionine + L-Homocysteine → S-Adenosyl-L-homocysteine + H+ + L-Methionine | cytosol | 2.1.1.10 | WP_054652707.1 | -
AHCYSNS: S-adenosylhomocysteine nucleosidase | S-Adenosyl-L-homocysteine + H2O → Adenine + S-Ribosyl-L-homocysteine | cytosol | 3.2.2.9 | WP_054653555.1 | -
METAT: Methionine adenosyltransferase | ATP + H2O + L-Methionine → S-Adenosyl-L-methionine + Phosphate + Diphosphate | cytosol | 2.5.1.6 | WP_054653283.1 | -
METGL: Methionine g lyase | H2O + L-Methionine → 2-Oxobutanoate + Ammonium + Methanethiol | cytosol | 4.4.1.11 | - | -
METOX1s: Methionine oxidation (spontaneous) | Hydrogen peroxide + L-Methionine → H2O + L-Methionine Sulfoxide | cytosol | - | none (spontaneous) | -
METSOXR1: L-methionine-S-oxide reductase | L-Methionine Sulfoxide + Reduced thioredoxin → H2O + L-Methionine + Oxidized thioredoxin | cytosol | 1.8.4.14 | WP_054652985.1 | -
METOX2s: Methionine oxidation 2 (spontaneous) | Hydrogen peroxide + L-Methionine → H2O + L-methionine-R-sulfoxide | cytosol | - | none (spontaneous) | -
METSOXR2: L-methionine-R-sulfoxide reductase | L-methionine-R-sulfoxide + Reduced thioredoxin → H2O + L-Methionine + Oxidized thioredoxin | cytosol | 1.8.4.14 | WP_054652985.1 | -
HCYSMT2: Homocysteine Methyltransferase | L-Homocysteine + S-Methyl-L-methionine → H+ + 2 L-Methionine | cytosol | 2.1.1.10 | WP_054652707.1 | -
SHSL4r: O succinylhomoserine lyase  elimination   reversible | H2O + O-Succinyl-L-homoserine → 2-Oxobutanoate + H+ + Ammonium + Succinate | cytosol | 4.2.99.9 | WP_054652161.1 | -